A KEGG organism pathway
Organism: Staphylococcus saccharolyticus (Prokaryotes > Bacteria > Bacilli > Staphylococcus)
The steps and any description are KEGG's general ones. This genome's genes are matched to them by orthology.

Reactions:
* UDP-glucuronate <=> UDP-D-galacturonate (R01385, EC 5.1.3.6). Catalysed by UDP-glucuronate 4-epimerase: I6I31_03025.
* D-Glucuronolactone <=> D-Glucarate. D-Glucuronolactone + NAD+ + 2 H2O <=> D-Glucarate + NADH + H+ (R02957, EC 1.2.1.3). Catalysed by aldehyde dehydrogenase (NAD+): I6I31_00645, I6I31_02355.
* 2,5-Dioxopentanoate <=> 2-Oxoglutarate. 2,5-Dioxopentanoate + NADP+ + H2O <=> 2-Oxoglutarate + NADPH + H+ (R00264, EC 1.2.1.3). Catalysed by aldehyde dehydrogenase (NAD+): I6I31_00645, I6I31_02355.

Name of this pathway: Ascorbate and aldarate metabolism - Staphylococcus saccharolyticus
KEGG pathway ssac00053
Class: Metabolism > Carbohydrate metabolism
